5-phospho-alpha-D-ribose 1-diphosphate biosynthesis in Thalassotalea piscium

Class: Metabolic intermediate biosynthesis. Proteins placed by automatic annotation (unreviewed entries).

Sub-pathway: 5-phospho-alpha-D-ribose 1-diphosphate from D-ribose 5-phosphate (route I)
Step 1 of 1: ribose-phosphate diphosphokinase (EC 2.7.6.1). Genes: prs (HNQ55_002663, A0A7X0TUH3)
  D-ribose 5-phosphate + ATP = 5-phospho-alpha-D-ribose 1-diphosphate + AMP + H(+) [RHEA:15609]

Not placed at a step:
Member: phosphopentomutase (EC 5.4.2.7). Genes: deoB (HNQ55_001800, A0A7X0NH16)
  alpha-D-ribose 1-phosphate = D-ribose 5-phosphate [RHEA:18793]
  2-deoxy-alpha-D-ribose 1-phosphate = 2-deoxy-D-ribose 5-phosphate [RHEA:27658]
